Purine nucleoside salvage in Vagococcus silagei

Class: Purine metabolism. Proteins placed by automatic annotation (unreviewed entries).

Member: purine-nucleoside phosphorylase (EC 2.4.2.1). Genes: ESZ54_02890 (A0A4S3B450), ESZ54_03195 (A0A4S3B4L2)
  a purine 2'-deoxy-D-ribonucleoside + phosphate = a purine nucleobase + 2-deoxy-alpha-D-ribose 1-phosphate [RHEA:36431]
